Pathway: Galactose metabolism - Klebsiella quasipneumoniae
KEGG pathway kqu00052
Organism: Klebsiella quasipneumoniae (Prokaryotes > Bacteria > Enterobacteria > Klebsiella)
The steps and any description are KEGG's general ones. This genome's genes are matched to them by orthology.
Class: Metabolism > Carbohydrate metabolism

[Galactose degradation, Leloir pathway, galactose => alpha-D-glucose-1P (module M00632, complete in this genome)]
1. D-Galactose <=> alpha-D-Galactose (R10619, EC 5.1.3.3). Catalysed by aldose 1-epimerase: AVR78_12525.
2. alpha-D-Galactose => alpha-D-Galactose 1-phosphate. ATP + alpha-D-Galactose <=> ADP + alpha-D-Galactose 1-phosphate (R01092, EC 2.7.1.6). Catalysed by galactokinase: AVR78_12530.
3. alpha-D-Galactose 1-phosphate + UDP-glucose <=> UDP-alpha-D-galactose + D-Glucose 1-phosphate. UDP-glucose + alpha-D-Galactose 1-phosphate <=> D-Glucose 1-phosphate + UDP-alpha-D-galactose (R00955, EC 2.7.7.12). Catalysed by UDPglucose--hexose-1-phosphate uridylyltransferase: AVR78_12535.
4. UDP-alpha-D-galactose <=> UDP-glucose. UDP-glucose <=> UDP-alpha-D-galactose (R00291, EC 5.1.3.2). Catalysed by UDP-glucose 4-epimerase: AVR78_12540.

[Further reactions]
2-Dehydro-3-deoxy-D-galactonate => 2-Dehydro-3-deoxy-6-phospho-D-galactonate. ATP + 2-Dehydro-3-deoxy-D-galactonate <=> ADP + 2-Dehydro-3-deoxy-6-phospho-D-galactonate (R03387, EC 2.7.1.58). Catalysed by 2-dehydro-3-deoxygalactonokinase: AVR78_07885.
2-Dehydro-3-deoxy-6-phospho-D-galactonate => D-Glyceraldehyde 3-phosphate. 2-Dehydro-3-deoxy-6-phospho-D-galactonate <=> Pyruvate + D-Glyceraldehyde 3-phosphate (R01064, EC 4.1.2.21). Catalysed by 2-dehydro-3-deoxyphosphogalactonate aldolase: AVR78_07890.
D-Tagatose <=> D-Tagatose 6-phosphate. ATP + D-Tagatose <=> ADP + D-Tagatose 6-phosphate (R02927, EC 2.7.1.101). Catalysed by tagatose kinase: AVR78_01550.
D-Tagatose 6-phosphate <=> D-Tagatose 1,6-bisphosphate. D-Tagatose 6-phosphate + ATP <=> D-Tagatose 1,6-bisphosphate + ADP (R03236, EC 2.7.1.11). Catalysed by 6-phosphofructokinase 1: AVR78_04810, AVR78_04970; 6-phosphofructokinase 2: AVR78_20020.
D-Tagatose 1,6-bisphosphate <=> Glycerone phosphate + D-Glyceraldehyde 3-phosphate (R01069, EC 4.1.2.40). Catalysed by tagatose 1,6-diphosphate aldolase GatY/KbaY: AVR78_01565; D-tagatose-1,6-bisphosphate aldolase subunit GatZ/KbaZ: AVR78_01585.
D-Tagatose 6-phosphate <=> D-Tagatose 1,6-bisphosphate. CTP + D-Tagatose 6-phosphate <=> CDP + D-Tagatose 1,6-bisphosphate (R03237, EC 2.7.1.11). Catalysed by 6-phosphofructokinase 1: AVR78_04810, AVR78_04970; 6-phosphofructokinase 2: AVR78_20020.
D-Tagatose 6-phosphate <=> D-Tagatose 1,6-bisphosphate. UTP + D-Tagatose 6-phosphate <=> UDP + D-Tagatose 1,6-bisphosphate (R03238, EC 2.7.1.11). Catalysed by 6-phosphofructokinase 1: AVR78_04810, AVR78_04970; 6-phosphofructokinase 2: AVR78_20020.
D-Tagatose 6-phosphate <=> D-Tagatose 1,6-bisphosphate. ITP + D-Tagatose 6-phosphate <=> IDP + D-Tagatose 1,6-bisphosphate (R03239, EC 2.7.1.11). Catalysed by 6-phosphofructokinase 1: AVR78_04810, AVR78_04970; 6-phosphofructokinase 2: AVR78_20020.
Galactitol => Galactitol 1-phosphate. Galactitol + Protein N(pi)-phospho-L-histidine <=> Galactitol 1-phosphate + Protein histidine (R05570, EC 2.7.1.200). Catalysed by galactitol PTS system EIIA component: AVR78_01590; galactitol PTS system EIIB component: AVR78_01595; galactitol PTS system EIIC component: AVR78_01600, AVR78_09630.
Galactitol 1-phosphate => D-Tagatose 6-phosphate. Galactitol 1-phosphate + NAD+ <=> D-Tagatose 6-phosphate + NADH + H+ (R05571, EC 1.1.1.251). Catalysed by galactitol-1-phosphate 5-dehydrogenase: AVR78_01605.
Lactose => alpha-D-Glucose + D-Galactose. Lactose + H2O <=> alpha-D-Glucose + D-Galactose (R01678, EC 3.2.1.23). Catalysed by beta-galactosidase: lacZ (AVR78_17175).
alpha-D-Glucose <=> alpha-D-Glucose 6-phosphate. ATP + alpha-D-Glucose <=> ADP + alpha-D-Glucose 6-phosphate (R01786, EC 2.7.1.2). Catalysed by glucokinase: AVR78_23255.
Galactan => D-Galactose. Galactan + H2O <=> D-Galactose + Galactan (R01105, EC 3.2.1.23). Catalysed by beta-galactosidase: lacZ; beta-galactosidase: AVR78_10535, AVR78_06970.
alpha-D-Galactosyl-(1->3)-1D-myo-inositol <=> D-Galactose + myo-Inositol. alpha-D-Galactosyl-(1->3)-1D-myo-inositol + H2O <=> myo-Inositol + D-Galactose (R01194, EC 3.2.1.22). Catalysed by alpha-galactosidase: AVR78_06420; alpha-galactosidase: AVR78_04865.
Raffinose => Sucrose. Raffinose + H2O <=> D-Galactose + Sucrose (R01103, EC 3.2.1.22). Catalysed by alpha-galactosidase: AVR78_06420; alpha-galactosidase: AVR78_04865.
Sucrose => D-Glucose + D-Fructose. Sucrose + H2O <=> D-Fructose + D-Glucose (R00801, EC 3.2.1.20, 3.2.1.26). Catalysed by alpha-glucosidase: AVR78_12990, AVR78_10080; beta-fructofuranosidase: AVR78_11085.
Raffinose => Melibiose. Raffinose + H2O <=> Melibiose + D-Fructose (R02410, EC 3.2.1.26). Catalysed by beta-fructofuranosidase: AVR78_11085.
Melibiose => D-Galactose + D-Glucose. Melibiose + H2O <=> D-Galactose + D-Glucose (R01101, EC 3.2.1.22). Catalysed by alpha-galactosidase: AVR78_06420; alpha-galactosidase: AVR78_04865.
Stachyose => D-Galactose + Raffinose. Stachyose + H2O <=> Raffinose + D-Galactose (R03634, EC 3.2.1.22). Catalysed by alpha-galactosidase: AVR78_06420; alpha-galactosidase: AVR78_04865.
Stachyose => D-Gal alpha 1->6D-Gal alpha 1->6D-Glucose. Stachyose + H2O <=> D-Gal alpha 1->6D-Gal alpha 1->6D-Glucose + D-Fructose (R03635, EC 3.2.1.26). Catalysed by beta-fructofuranosidase: AVR78_11085.
D-Gal alpha 1->6D-Gal alpha 1->6D-Glucose => Melibiose + D-Galactose. D-Gal alpha 1->6D-Gal alpha 1->6D-Glucose + H2O <=> D-Galactose + Melibiose (R05549, EC 3.2.1.22). Catalysed by alpha-galactosidase: AVR78_06420; alpha-galactosidase: AVR78_04865.
D-Glucose 1-phosphate <=> UDP-glucose. UTP + D-Glucose 1-phosphate <=> Diphosphate + UDP-glucose (R00289, EC 2.7.7.9). Catalysed by UTP--glucose-1-phosphate uridylyltransferase: AVR78_20135, AVR78_21805.
D-Glucose 1-phosphate <=> alpha-D-Glucose 6-phosphate (R00959, EC 5.4.2.2). Catalysed by phosphoglucomutase: AVR78_12255.
3-beta-D-Galactosyl-sn-glycerol <=> Glycerol + D-Galactose. 3-beta-D-Galactosyl-sn-glycerol + H2O <=> D-Galactose + Glycerol (R01104, EC 3.2.1.22). Catalysed by alpha-galactosidase: AVR78_06420; alpha-galactosidase: AVR78_04865.
Epimelibiose <=> D-Mannose + D-Galactose. Epimelibiose + H2O <=> D-Mannose + D-Galactose (R01329, EC 3.2.1.22). Catalysed by alpha-galactosidase: AVR78_06420; alpha-galactosidase: AVR78_04865.
Melibiitol <=> D-Sorbitol + D-Galactose. Melibiitol + H2O <=> D-Sorbitol + D-Galactose (R02926, EC 3.2.1.22). Catalysed by alpha-galactosidase: AVR78_06420; alpha-galactosidase: AVR78_04865.

[Modules complete in this genome]
Galactose degradation, Leloir pathway, galactose => alpha-D-glucose-1P (M00632)
UDP-Gal biosynthesis, Gal => UDP-Gal (M00554)
